Organism: Paenilisteria rocourtiae. Proteins placed by automatic annotation (unreviewed entries).

Member: glucosamine-1-phosphate N-acetyltransferase (EC 2.3.1.157); UDP-N-acetylglucosamine diphosphorylase (EC 2.7.7.23). Genes: glmU (DFP96_11735, A0A4R6ZFC7)
  alpha-D-glucosamine 1-phosphate + acetyl-CoA = N-acetyl-alpha-D-glucosamine 1-phosphate + CoA + H(+) [RHEA:13725]
  N-acetyl-alpha-D-glucosamine 1-phosphate + UTP + H(+) = UDP-N-acetyl-alpha-D-glucosamine + diphosphate [RHEA:13509]

Pathway: LPS lipid A biosynthesis (bacterial outer membrane biogenesis) in Paenilisteria rocourtiae.
